# GTF2IRD2
Organism: Homo sapiens
Evidence: text mining, prediction, high-throughput screens or automatic expansion of pathway diagrams; not curated as such by hand
Identifier: Q86UP8
Protein name: General transcription factor II-I repeat domain-containing protein 2A

Text-mined or predicted regulation:
- Transcription factors without a cited paper, each regulates transcription of GTF2IRD2: FOS, FOXA1, GATA3 [PAZAR, DoRothEA confidence D]